Glyoxylate cycle in Leucothrix pacifica

Class: Carbohydrate metabolism. Proteins placed by automatic annotation (unreviewed entries).

Sub-pathway: (S)-malate from isocitrate
Step 2 of 2: malate synthase (EC 2.3.3.9). Genes: glcB (DKW60_07740, A0A317CQE2)
  glyoxylate + acetyl-CoA + H2O = (S)-malate + CoA + H(+) [RHEA:18181]
